EMBL GEMs Asticcacaulis excentricus CB 48: Citric Acid Cycle
Organism: Asticcacaulis excentricus CB 48
9 reactions and 10 genes.
The model file names no subsystems; reactions are grouped by the subsystem or pathway that their identifiers have in BiGG, VMH, KEGG or MetaCyc, so a group may be only a fragment of its pathway.

reaction | equation | compartment | EC | gene rule | PMID
Oxoglutarate dehydrogenase (dihydrolipoamide S-succinyltransferase) | CoA + S Succinyldihydrolipoamide => Succinyl-CoA + Dihydrolipoamide | cytosol | 2.3.1.61 | WP_013477772.1 | -
Succinyl-CoA synthetase (ADP-forming) | ATP + CoA + Succinate <=> ADP + Phosphate + Succinyl-CoA | cytosol | 6.2.1.5 | WP_013477770.1 and WP_041658401.1 | -
Fumarase | Fumarate + H2O <=> L-Malate | cytosol | 4.2.1.2 | WP_041658872.1 | -
Malate dehydrogenase | L-Malate + NAD+ <=> H+ + NADH + Oxaloacetate | cytosol | 1.1.1.37 | WP_013477739.1 | -
Citrate synthase | Acetyl-CoA + H2O + Oxaloacetate => Citrate + CoA + H+ | cytosol | 2.3.3.3 | WP_013479574.1 or WP_013480321.1 | -
Aconitase | Citrate <=> Isocitrate | cytosol | 4.2.1.3 | WP_013477974.1 or WP_013477977.1 | -
Aconitase (half-reaction B, Isocitrate hydro-lyase) | Cis-Aconitate + H2O <=> Isocitrate | cytosol | 4.2.1.3 | WP_013477974.1 or WP_013477977.1 | -
Isocitrate dehydrogenase (NADP) | Isocitrate + NADP+ <=> 2-Oxoglutarate + CO2 + NADPH | cytosol | 1.1.1.42 | WP_013479985.1 | -
Aconitase (half-reaction A, Citrate hydro-lyase) | Citrate <=> Cis-Aconitate + H2O | cytosol | 4.2.1.3 | WP_013477974.1 or WP_013477977.1 | -